Carbohydrate-active enzymes of one genome, by CAZy family (locus or protein name [GenBank protein]).
Glycoside Hydrolases (GH) in 40 proteins; GlycosylTransferases (GT) in 35 proteins; Polysaccharide Lyases (PL) in 2 proteins; Carbohydrate Esterases (CE) in 4 proteins; Auxiliary Activitys (AA) in 2 proteins; Carbohydrate-Binding Modules (CBM) in 18 proteins

GH1 (1): FH974_23865 (AscB) [QSV16254.1]
GH3 (1): FH974_20945 (NagZ) [QSV15736.1]
GH4 (1): FH974_13505 [QSV13727.1]
GH5 (1): FH974_23750 [QSV16236.1]
GH8 (2): FH974_08495 (BcsZ) [QSV12821.1]; FH974_22560 [QSV16022.1]
GH9 (1): FH974_13420 [QSV13719.1]
GH13 (2): FH974_05935 (TreC) [QSV15569.1]; FH974_22470 [QSV17454.1]
GH13+CBM69 (1): FH974_20220 [QSV17413.1]
GH18 (1): FH974_17515 [QSV16768.1]
GH18+CBM5 (1): FH974_16145 [QSV16528.1]
GH20 (3): FH974_16640 [QSV16613.1]; FH974_23095 [QSV16124.1]; FH974_13430 [QSV13721.1]
GH23 (6): FH974_12805 (SltY) [QSV15669.1]; FH974_22455 [QSV16002.1]; FH974_04170 [QSV14801.1]; FH974_02215 (MltC) [QSV14493.1]; FH974_12235 (MltF) [QSV13498.1]; FH974_24485 [QSV17489.1]
GH23+CBM50 (1): FH974_07545 [QSV15409.1]
GH23+CBM50+CBM50 (1): FH974_03350 [QSV14682.1]
GH63 (1): FH974_05915 (YgjK) [QSV15127.1]
GH73 (1): FH974_11705 (FlgJ) [QSV13398.1]
GH77 (1): FH974_22200 (MalQ) [QSV15957.1]
GH94 (1): FH974_13435 [QSV13722.1]
GH102 (1): FH974_02945 (MltA) [QSV14614.1]
GH103 (1): FH974_04900 [QSV14940.1]
GH105 (1): FH974_23920 [QSV16265.1]
GHnc (3): FH974_25775 [QSV17518.1]; FH974_05810 (MltG) [QSV15107.1]; FH974_03495 [QSV14711.1]
GT1 (1): FH974_13875 [QSV13796.1]
GT2 (10): FH974_11325 [QSV13329.1]; FH974_16675 [QSV16620.1]; FH974_22550 (BcsA) [QSV16020.1]; FH974_09865 [QSV13060.1]; FH974_11330 [QSV13330.1]; FH974_11310 [QSV13326.1]; FH974_11410 [QSV13345.1]; FH974_08505 (BcsA) [QSV12823.1]; FH974_00775 [QSV14239.1]; FH974_11315 [QSV13327.1]
GT4 (4): FH974_00805 [QSV14245.1]; FH974_09815 [QSV13050.1]; FH974_09820 [QSV13051.1]; FH974_09825 [QSV13052.1]
GT5 (1): FH974_22460 (GlgA) [QSV16003.1]
GT9 (1): FH974_00755 [QSV14236.1]
GT19 (1): FH974_03135 (LpxB) [QSV14646.1]
GT25 (1): FH974_00810 [QSV14246.1]
GT28 (1): FH974_01850 (MurG) [QSV14441.1]
GT30 (1): FH974_00765 (WaaA) [QSV14238.1]
GT32 (1): FH974_00780 [QSV14240.1]
GT35 (1): FH974_22205 [QSV17449.1]
GT51 (4): FH974_03570 (MtgA) [QSV14725.1]; FH974_18390 (MrcB) [QSV17385.1]; FH974_01055 [QSV14295.1]; FH974_02085 (MrcB) [QSV15534.1]
GT102+GT103 (1): FH974_11415 [QSV13346.1]
GT119 (3): FH974_03500 (MrdB) [QSV14712.1]; FH974_20140 (RodA) [QSV17411.1]; FH974_01845 (FtsW) [QSV14440.1]
GT121 (2): FH974_00815 [QSV14247.1]; FH974_09845 [QSV13056.1]
GTnc (1): FH974_09800 [QSV13047.1]
PL9 (1): FH974_23475 [QSV16188.1]
PL22 (1): FH974_23485 [QSV16190.1]
CE4 (1): FH974_18595 (PuuE) [QSV16963.1]
CE9 (2): FH974_04635 (NagA) [QSV14890.1]; FH974_19090 (NagA) [QSV17051.1]
CE11 (1): FH974_01875 (LpxC) [QSV14446.1]
AA10+CBM5+CBM5 (1): FH974_02145 [QSV14487.1]
AA10+CBM73 (1): FH974_05240 [QSV15001.1]
CBM5+CBM5+GH19 (1): FH974_08625 [QSV12847.1]
CBM5+GH18+CBM5 (1): FH974_09430 [QSV12985.1]
CBM34+GH13 (1): FH974_08925 (MalZ) [QSV15619.1]
CBM41+CBM41+CBM48+GH13 (1): FH974_19320 (PulA) [QSV17404.1]
CBM48+GH13 (3): FH974_18320 [QSV16915.1]; FH974_12875 (GlgX) [QSV13618.1]; FH974_22195 (GlgB) [QSV17448.1]
CBM50 (3): FH974_23600 (MepM) [QSV16209.1]; FH974_15730 [QSV14064.1]; FH974_02590 [QSV14565.1]
CBM50+CBM50+CBM50 (1): FH974_14520 [QSV13893.1]

This is Photobacterium ganghwense C2.2.